1-deoxy-D-xylulose 5-phosphate biosynthesis in Hornefia butyriciproducens

Class: Metabolic intermediate biosynthesis. Proteins placed by automatic annotation (unreviewed entries).

Sub-pathway: 1-deoxy-D-xylulose 5-phosphate from D-glyceraldehyde 3-phosphate and pyruvate
Step 1 of 1: 1-deoxy-D-xylulose-5-phosphate synthase (EC 2.2.1.7). Genes: dxs (FYJ64_07315, A0A6L5Y632)
  D-glyceraldehyde 3-phosphate + pyruvate + H(+) = 1-deoxy-D-xylulose 5-phosphate + CO2 [RHEA:12605]
